Organism: Trifolium pratense
Source: MapMan bin assignment (PLAZA 5.0)

Dynamin (2):
TPR.G5988, TPR.G34136

MapMan bin: Vesicle trafficking > post-Golgi trafficking > clathrin coated vesicle (CCV) machinery > CCV plasma membrane detachment
Identifier: 22.3.1.9
Parent bin: Vesicle trafficking > post-Golgi trafficking > clathrin coated vesicle (CCV) machinery
Child terms with annotated genes: Vesicle trafficking > post-Golgi trafficking > clathrin coated vesicle (CCV) machinery > CCV plasma membrane detachment > dynamin (DRP2) (2)
